# Pantothenate and CoA biosynthesis - Sus scrofa (pig)
KEGG pathway ssc00770
Organism: Sus scrofa (pig) (Eukaryotes > Animals > Mammals > Artiodactyla)
Genes are placed on KEGG's reference pathway by orthology. The organism may not use every step.
Class: Metabolism > Metabolism of cofactors and vitamins

## Coenzyme A biosynthesis, pantothenate => CoA (module M00120, complete in this genome)
Step 1: Pantothenate => D-4'-Phosphopantothenate. ATP + Pantothenate <=> ADP + D-4'-Phosphopantothenate (R03018, EC 2.7.1.33). Catalysed by type II pantothenate kinase: PANK1 (100154650), PANK3 (100512746), PANK2 (100520054).
Step 2: D-4'-Phosphopantothenate => (R)-4'-Phosphopantothenoyl-L-cysteine. ATP + D-4'-Phosphopantothenate + L-Cysteine <=> AMP + Diphosphate + (R)-4'-Phosphopantothenoyl-L-cysteine (R04230, EC 6.3.2.51). Catalysed by phosphopantothenate---cysteine ligase (ATP): PPCS (100523850).
Step 3: (R)-4'-Phosphopantothenoyl-L-cysteine => Pantetheine 4'-phosphate. (R)-4'-Phosphopantothenoyl-L-cysteine <=> Pantetheine 4'-phosphate + CO2 (R03269, EC 4.1.1.36). Catalysed by phosphopantothenoylcysteine decarboxylase: PPCDC (100152913).
Step 4: Pantetheine 4'-phosphate <=> Dephospho-CoA. ATP + Pantetheine 4'-phosphate <=> Diphosphate + Dephospho-CoA (R03035, EC 2.7.7.3). Catalysed by phosphopantetheine adenylyltransferase / dephospho-CoA kinase: COASY (396688).
Step 5: Dephospho-CoA => CoA. ATP + Dephospho-CoA <=> ADP + CoA (R00130, EC 2.7.1.24). Catalysed by phosphopantetheine adenylyltransferase / dephospho-CoA kinase: COASY.

## Pyrimidine degradation, uracil => beta-alanine, thymine => 3-aminoisobutanoate (module M00046, complete in this genome)
Step 1: Uracil <=> 5,6-Dihydrouracil. 5,6-Dihydrouracil + NADP+ <=> Uracil + NADPH + H+ (R00978, EC 1.3.1.2). Catalysed by dihydropyrimidine dehydrogenase (NADP+): DPYD (397109).
Step 2: 5,6-Dihydrouracil => 3-Ureidopropionate. 5,6-Dihydrouracil + H2O <=> 3-Ureidopropionate (R02269, EC 3.5.2.2). Catalysed by dihydropyrimidinase: DPYS (100156500).
Step 3: 3-Ureidopropionate => beta-Alanine. 3-Ureidopropionate + H2O <=> beta-Alanine + CO2 + Ammonia (R00905, EC 3.5.1.6). Catalysed by beta-ureidopropionase: UPB1 (100155919).
Step 4: New starting compound: Thymine => (R)-5,6-Dihydrothymine. (R)-5,6-Dihydrothymine + NADP+ <=> Thymine + NADPH + H+ (R01415, EC 1.3.1.2). Catalysed by dihydropyrimidine dehydrogenase (NADP+): DPYD.
Step 5: (R)-5,6-Dihydrothymine => (R)-3-Ureidoisobutyrate. (R)-5,6-Dihydrothymine + H2O <=> (R)-3-Ureidoisobutyrate (R03055, EC 3.5.2.2). Catalysed by dihydropyrimidinase: DPYS.
Step 6: (R)-3-Ureidoisobutyrate => (R)-3-Amino-2-methylpropanoate. (R)-3-Ureidoisobutyrate + H2O <=> (R)-3-Amino-2-methylpropanoate + CO2 + Ammonia (R04666, EC 3.5.1.6). Catalysed by beta-ureidopropionase: UPB1.

## Further reactions
* L-Valine <=> 3-Methyl-2-oxobutanoic acid. L-Valine + 2-Oxoglutarate <=> 3-Methyl-2-oxobutanoic acid + L-Glutamate (R01214, EC 2.6.1.42). Catalysed by branched-chain amino acid aminotransferase: BCAT1 (100518784), BCAT2 (396841).
* L-Aspartate => beta-Alanine. L-Aspartate <=> beta-Alanine + CO2 (R00489, EC 4.1.1.11). Catalysed by sulfinoalanine decarboxylase / aspartate 1-decarboxylase: CSAD (100515377), GADL1 (100623700).
* 3-Aminopropanal => beta-Alanine. 3-Aminopropanal + NAD+ + H2O <=> beta-Alanine + NADH + H+ (R00904, EC 1.2.1.3). Catalysed by aldehyde dehydrogenase (NAD+): ALDH1B1 (100156278), ALDH3A2 (100525303), ALDH2 (733685).
* Pantetheine 4'-phosphate <=> Dephospho-CoA. Dephospho-CoA + H2O <=> Pantetheine 4'-phosphate + AMP (R03036, EC 3.6.1.9). Catalysed by ectonucleotide pyrophosphatase/phosphodiesterase family member 1/3: ENPP1 (100037271), ENPP3 (100621671).
* CoA + Apo-[acyl-carrier protein] => Acyl-carrier protein + Adenosine 3',5'-bisphosphate. CoA + Apo-[acyl-carrier protein] <=> Adenosine 3',5'-bisphosphate + Acyl-carrier protein (R01625, EC 2.7.8.-). Catalysed by 4'-phosphopantetheinyl transferase: AASDHPPT (100525064).
* Pantetheine => Pantetheine 4'-phosphate. ATP + Pantetheine <=> ADP + Pantetheine 4'-phosphate (R02971, EC 2.7.1.33). Catalysed by type II pantothenate kinase: PANK1, PANK3, PANK2.
* Pantetheine => Pantothenate. Pantetheine + H2O <=> Pantothenate + Cysteamine (R02973, EC 3.5.1.92). Catalysed by pantetheine hydrolase: VNN3 (100152784), VNN2 (100153984), VNN1 (397246).
* N-((R)-Pantothenoyl)-L-cysteine => (R)-4'-Phosphopantothenoyl-L-cysteine. ATP + N-((R)-Pantothenoyl)-L-cysteine <=> ADP + (R)-4'-Phosphopantothenoyl-L-cysteine (R04391, EC 2.7.1.33). Catalysed by type II pantothenate kinase: PANK1, PANK3, PANK2.

## Compounds on the reference map, across all species
CoA; Pyruvate; L-Aspartate; Adenosine 3',5'-bisphosphate; L-Cysteine; beta-Alanine; Uracil; 3-Methyl-2-oxobutanoic acid; L-Valine; Acyl-carrier protein; 5,6-Dihydrouracil; (R)-Pantoate; Spermine; Pantetheine; Pantothenate; Dephospho-CoA; 2-Dehydropantoate; (R)-4-Dehydropantoate; (R)-3,3-Dimethylmalate; Pantetheine 4'-phosphate; 3-Ureidopropionate; D-4'-Phosphopantothenate; Apo-[acyl-carrier protein]; N-((R)-Pantothenoyl)-L-cysteine; (R)-2,3-Dihydroxy-3-methylbutanoate; (R)-4'-Phosphopantothenoyl-L-cysteine; 3-Aminopropanal; Pantothenol; (S)-2-Acetolactate; (R)-4-Phosphopantoate

## Modules complete in this genome
* Pyrimidine degradation, uracil => beta-alanine, thymine => 3-aminoisobutanoate (M00046)
* Coenzyme A biosynthesis, pantothenate => CoA (M00120)

## Related pathways
* Glycolysis / Gluconeogenesis; Pyrimidine metabolism; Alanine, aspartate and glutamate metabolism; Cysteine and methionine metabolism; Arginine and proline metabolism; beta-Alanine metabolism; Propanoate metabolism
